Nucleotide salvage pathway in Eubacterium limosum DSM 20543
Subsystem of AGORA2 Eubacterium limosum DSM 20543, a genome-scale metabolic model of Eubacterium limosum DSM 20543, version 2.01. It holds 4 reactions and 3 genes.

1. Adenine Phosphoribosyltransferase, EC 2.4.2.7, 2.4.2.8
   Adenine + 5-Phospho-alpha-D-ribose 1-diphosphate => AMP + Diphosphate  (cytosol)
   Genes: B2M23_RS08795

2. Guanine Phosphoribosyltransferase, EC 2.4.2.22, 2.4.2.7, 2.4.2.8
   Guanine + 5-Phospho-alpha-D-ribose 1-diphosphate => GMP + Diphosphate  (cytosol)
   Genes: hpt [B2M23_RS07530]

3. Hypoxanthine Phosphoribosyltransferase (Hypoxanthine), EC 2.4.2.8
   Hypoxanthine + 5-Phospho-alpha-D-ribose 1-diphosphate => IMP + Diphosphate  (cytosol)
   Genes: hpt [B2M23_RS07530]

4. uracil phosphoribosyltransferase, EC 2.4.2.9
   5-Phospho-alpha-D-ribose 1-diphosphate + uracil => Diphosphate + UMP  (cytosol)
   Genes: unknown gene and upp [B2M23_RS20060]